Pathway: Oxidative phosphorylation - Novosphingobium ginsenosidimutans
KEGG pathway ngf00190
Organism: Novosphingobium ginsenosidimutans (Prokaryotes > Bacteria > Alphaproteobacteria > Novosphingobium)
Genes are placed on KEGG's reference pathway by orthology. The organism may not use every step.
Class: Metabolism > Energy metabolism

Reactions:
Succinate + Quinone => Fumarate + Hydroquinone. Quinone + Succinate <=> Hydroquinone + Fumarate (R02164, EC 1.3.5.1). Catalysed by succinate dehydrogenase flavoprotein subunit: FRF71_10640; succinate dehydrogenase iron-sulfur subunit: FRF71_12735; succinate dehydrogenase cytochrome b subunit: sdhC (FRF71_10630); succinate dehydrogenase membrane anchor subunit: sdhD (FRF71_10635).
Ubiquinone + NADH + H+ => Ubiquinol + NAD+. Ubiquinone + NADH + H+ + 4 H+ <=> Ubiquinol + NAD+ + 4 H+ (R11945, EC 7.1.1.2). Catalysed by NADH-quinone oxidoreductase subunit A: FRF71_12835; NADH-quinone oxidoreductase subunit B: FRF71_12840; NADH-quinone oxidoreductase subunit C: FRF71_12845; NADH-quinone oxidoreductase subunit D: FRF71_12850; NADH-quinone oxidoreductase subunit E: FRF71_12870; NADH-quinone oxidoreductase subunit F: nuoF (FRF71_12875); NADH-quinone oxidoreductase subunit G: FRF71_12885; NADH-quinone oxidoreductase subunit H: nuoH (FRF71_12890); NADH-quinone oxidoreductase subunit I: nuoI (FRF71_12895); NADH-quinone oxidoreductase subunit J: FRF71_12900; NADH-quinone oxidoreductase subunit K: nuoK (FRF71_12905); NADH-quinone oxidoreductase subunit L: nuoL (FRF71_12910); NADH-quinone oxidoreductase subunit M: FRF71_12915; NADH-quinone oxidoreductase subunit N: nuoN (FRF71_12920).

Other genes on the map:
petA (FRF71_06820): ubiquinol-cytochrome c reductase iron-sulfur subunit [K00411; EC 7.1.1.8]
FRF71_06825: cytochrome b/b6 [K00412]
FRF71_06830: cytochrome c1 [K00413]
FRF71_02450: protoheme IX farnesyltransferase [K02257; EC 2.5.1.141]
FRF71_02440: cytochrome c oxidase subunit 3 [K02276; EC 7.1.1.9]
ctaD (FRF71_02460): cytochrome c oxidase subunit I [K02274; EC 7.1.1.9]
coxB (FRF71_02465): cytochrome c oxidase subunit II [K02275; EC 7.1.1.9]
FRF71_02445: cytochrome c oxidase assembly protein [K02258]
FRF71_05980: heme A synthase [K02259; EC 1.17.99.9]
ccoN (FRF71_02795): cytochrome-c oxidase, cbb3-type subunit I [K00404; EC 7.1.1.9]
ccoO (FRF71_02790): cytochrome-c oxidase, cbb3-type subunit II [K00405]
FRF71_02785: cbb3-type cytochrome c oxidase subunit 3 [K00407]
ccoP (FRF71_02780): cytochrome-c oxidase, cbb3-type subunit III [K00406]
FRF71_04225: cytochrome c family protein [K08738]
FRF71_05200: c-type cytochrome [K08738]
FRF71_07330: c-type cytochrome [K08738]
FRF71_09290: cytochrome c family protein [K08738]
FRF71_10090: hypothetical protein [K08738]
FRF71_10980: cytochrome c family protein [K08738]
FRF71_14570: F0F1 ATP synthase subunit alpha [K02111; EC 7.1.2.2, 7.2.2.1]
atpD (FRF71_14580): F0F1 ATP synthase subunit beta [K02112; EC 7.1.2.2, 7.2.2.1]
FRF71_14575: F0F1 ATP synthase subunit gamma [K02115]
FRF71_14565: F0F1 ATP synthase subunit delta [K02113]
FRF71_14585: ATP synthase F1 subunit epsilon [K02114]
FRF71_10290: F0F1 ATP synthase subunit A [K02108]
FRF71_10300: ATPase [K02109]
FRF71_10305: hypothetical protein [K02109]
FRF71_10295: F0F1 ATP synthase subunit C [K02110]
FRF71_04725: inorganic diphosphatase [K01507; EC 3.6.1.1]
FRF71_03050: RNA degradosome polyphosphate kinase [K00937; EC 2.7.4.1]
ppk2 (FRF71_04630): polyphosphate kinase 2 [K22468; EC 2.7.4.34]

Modules complete in this genome:
Cytochrome c oxidase, cbb3-type (M00156)
NADH:quinone oxidoreductase, prokaryotes (M00144)
Succinate dehydrogenase, prokaryotes (M00149)
Cytochrome bc1 complex respiratory unit (M00151)
Cytochrome c oxidase, prokaryotes (M00155)
F-type ATPase, prokaryotes and chloroplasts (M00157)
